Nucleotide interconversion in Streptococcus sanguinis SK1057
Subsystem of AGORA2 Streptococcus sanguinis SK1057, a genome-scale metabolic model of Streptococcus sanguinis SK1057, version 2.01. It holds 60 reactions and 47 genes.

reaction | equation | compartment | EC | gene rule | PMID
2,3-Cyclic UMP 3-nucleotidohydrolase | 2,3-cyclic UMP(1-) + H2O => 3-UMP(2-) + H+ | cytosol | 3.1.4.16 | HMPREF9394_RS00475 or WP_004188988.1 | -
2,3-Cyclic CMP 3-nucleotidohydrolase | 2,3-Cyclic CMP + H2O => 3-cmp + H+ | cytosol | 3.1.4.16 | WP_004188988.1 or HMPREF9394_RS00475 | -
2,3-Cyclic AMP 3-nucleotidohydrolase | 2,3-Cyclic AMP + H2O => 3-AMP(2-) + H+ | cytosol | 3.1.4.16 | HMPREF9394_RS00475 or WP_004188988.1 | -
2,3-Cyclic GMP 3-nucleotidohydrolase | 2,3-Cyclic GMP + H2O => 3-GMP + H+ | cytosol | 3.1.4.16 | HMPREF9394_RS00475 or WP_004188988.1 | -
Adenylate Kinase | AMP + ATP <=> 2 ADP | cytosol | 2.7.4.3 | 888821.3.7_17.peg | -
adenylate kinase (dTTP) | AMP + dTTP <=> ADP + dTDP | cytosol | - | 888821.3.7_17.peg | -
Adentylate Kinase (GTP) | AMP + GTP <=> ADP + GDP | cytosol | 2.7.4.10, 2.7.4.4 | 888821.3.7_17.peg | -
Adenylate Cyclase | ATP => 3,5-cyclic AMP(1-) + Diphosphate | cytosol | 4.6.1.1 | HMPREF9394_RS05055 or HMPREF9394_RS05055 | -
ADPribose Diphosphatase | ADPribose + H2O => AMP + 2 H+ + alpha-D-Ribose 5-phosphate | cytosol | 3.6.1.13 | HMPREF9394_RS07290 or WP_004185968.1 | -
Adenylosuccinate Synthase | L-aspartate + GTP + IMP => N6-(1,2-Dicarboxyethyl)-AMP + GDP + 2 H+ + phosphate | cytosol | 6.3.4.4 | 888821.3.300.peg | -
3, 5-Bisphosphate Nucleotidase | H2O + adenosine 3,5-bismonophosphate(4-) => AMP + phosphate | cytosol | 3.1.3.7, 3.1.3.97 | - | -
CTP Synthase (NH3) | ATP + Ammonium + UTP => ADP + CTP + 2 H+ + phosphate | cytosol | 6.3.4.2 | HMPREF9394_RS08830 or (WP_004185249.1 or HMPREF9394_RS09465) | -
adenylate kinase (CTP) | AMP + CTP <=> ADP + CDP | cytosol | - | 888821.3.7_17.peg | -
Cytidylate Kinase (CMP) | ATP + CMP <=> ADP + CDP | cytosol | 2.7.4.14, 2.7.4.25 | HMPREF9394_RS06620 or WP_002909356.1 | -
Ribonucleoside-Diphosphate Reductase (CDP) | CDP + Reduced thioredoxin => dCDP + H2O + Oxidized thioredoxin | cytosol | 1.17.4.1 | (HMPREF9394_RS07425 or HMPREF9394_RS10060 or WP_004185906.1 or HMPREF9394_RS07370) and HMPREF9394_RS02940 and HMPREF9394_RS02935 | -
adenylate kinase (dCTP) | AMP + dCTP <=> ADP + dCDP | cytosol | - | 888821.3.7_17.peg | -
Cytidylate Kinase (dCMP) | ATP + dCMP <=> ADP + dCDP | cytosol | 2.7.4.13, 2.7.4.14, 2.7.4.25 | WP_002909356.1 or HMPREF9394_RS06620 | -
ribonucleoside-triphosphate reductase (CTP) | CTP + Reduced thioredoxin => dCTP + H2O + Oxidized thioredoxin | cytosol | 1.17.4.2 | HMPREF9394_RS09930 | -
ATPcytidine 5-Phosphotransferase | ATP + Cytidine => ADP + CMP + H+ | cytosol | 2.7.1.213, 2.7.1.48 | HMPREF9394_RS03970 or WP_032907433.1 | -
cytidine kinase (GTP) | Cytidine + GTP => CMP + GDP + H+ | cytosol | 2.7.1.213, 2.7.1.48 | HMPREF9394_RS03970 or WP_032907433.1 | -
ITPcytidine 5-phosphotransferase | Cytidine + ITP(3-) => CMP + H+ + IDP(3-) | cytosol | 2.7.4.14 | HMPREF9394_RS06620 or WP_002909356.1 | -
UTPcytidine 5-phosphotransferase | Cytidine + UTP => CMP + H+ + UDP | cytosol | 2.7.1.48 | HMPREF9394_RS03970 or WP_032907433.1 | -
Deoxyguanylate Kinase (dGMP:ATP) | ATP + dGMP <=> ADP + dGDP | cytosol | 2.7.4.12, 2.7.4.13, 2.7.4.8 | (HMPREF9394_RS08170 or WP_009659057.1) or (WP_009659057.1 or HMPREF9394_RS08170) | -
adenylate kinase (dGTP) | AMP + dGTP <=> ADP + dGDP | cytosol | - | 888821.3.7_17.peg | -
Deoxyuridine Kinase (ATP:Deoxyuridine) | ATP + Deoxyuridine => ADP + dUMP + H+ | cytosol | 2.7.1.145, 2.7.1.21 | HMPREF9394_RS04765 or WP_002897586.1 | -
Thymidylate Synthase | dUMP + 5,10-Methylenetetrahydrofolate => 7,8-Dihydrofolate + dTMP | cytosol | 2.1.1.45 | 888821.3.1365_20.peg | -
DTMP Kinase | ATP + dTMP => ADP + dTDP | cytosol | 2.7.4.12, 2.7.4.13, 2.7.4.9 | HMPREF9394_RS07575 or WP_002918528.1 | -
ATP:dUMP Phosphotransferase | ATP + dUMP <=> ADP + dUDP | cytosol | 3.2.1.18 | WP_009659057.1 or HMPREF9394_RS08170 | -
adenylate kinase (dUTP) | AMP + dUTP <=> ADP + dUDP | cytosol | - | 888821.3.7_17.peg | -
Deoxyuridine Phosphorylase | Deoxyuridine + phosphate <=> 2-Deoxy-D-ribose 1-phosphate + uracil | cytosol | 2.4.2.1, 2.4.2.2, 2.4.2.3, 2.4.2.4 | (HMPREF9394_RS05245 or HMPREF9394_RS05250) or (WP_004187130.1 or HMPREF9394_RS04215) or (WP_004186761.1 or WP_004186762.1) | -
IMP Dehydrogenase | H2O + IMP + NAD+ => H+ + NADH + Xanthosine 5-phosphate | cytosol | 1.1.1.205 | 888821.3.1300_19.peg | -
GMP Synthase | ATP + L-glutamine + H2O + Xanthosine 5-phosphate => AMP + L-glutamate + GMP + 2 H+ + Diphosphate | cytosol | 6.3.5.2 | 888821.3.129_17.peg or 888821.3.738.peg | -
Guanylate Kinase (GMP:ATP) | ATP + GMP <=> ADP + GDP | cytosol | 2.7.4.8 | (HMPREF9394_RS08170 or WP_009659057.1) or (HMPREF9394_RS08170 or WP_009659057.1) | -
guanylate kinase (GMPdATP) | dATP + GMP <=> dADP + GDP | cytosol | 2.7.4.8 | HMPREF9394_RS08170 or WP_009659057.1 | -
adenylate kinase (dATP) | AMP + dATP <=> ADP + dADP | cytosol | - | 888821.3.7_17.peg | -
ATP:AMP Phosphotransferase Ec:2.7.4.11 | ATP + dAMP(2-) <=> ADP + dADP | cytosol | 2.7.4.11 | WP_002905789.1 or HMPREF9394_RS11200 | -
5-Nucleotidase (GMP) | GMP + H2O => Guanosine + phosphate | cytosol | 3.1.3.5 | HMPREF9394_RS05175 | -
Guanosine ribohydrolase | Guanosine + H2O => Guanine + D-ribose | cytosol | 3.2.2.1 | WP_004187604.1 | -
Guanosine Aminohydrolase | Guanosine + H2O + H+ <=> Ammonium + xanthosine | cytosol | 3.5.4.15 | HMPREF9394_RS06060 or WP_004186437.1 | -
Purine-Nucleoside Phosphorylase (Xanthosine) | phosphate + xanthosine <=> alpha-D-Ribose 1-phosphate + Xanthine | cytosol | 2.4.2.-, 2.4.2.1 | (HMPREF9394_RS05245 or HMPREF9394_RS05250) or (WP_004186762.1 or WP_004186761.1) | -
Purine-Nucleoside Phosphorylase (Adenosine) | Adenosine + phosphate <=> Adenine + alpha-D-Ribose 1-phosphate | cytosol | 2.4.2.1 | (HMPREF9394_RS05250 or HMPREF9394_RS05245) or (WP_004186761.1 or WP_004186762.1) | -
Xanthosine hydrolase | H2O + xanthosine => D-ribose + Xanthine | cytosol | 3.2.2.8 | WP_004187604.1 | -
5-Nucleotidase (XMP) | H2O + Xanthosine 5-phosphate => phosphate + xanthosine | cytosol | 3.1.3.5 | HMPREF9394_RS05175 | -
Inosine hydrolase | H2O + Inosine => Hypoxanthine + D-ribose | cytosol | 3.2.2.8 | WP_004187604.1 or WP_004186011.1 | -
ATP:nucleoside-phosphate phosphotransferase | ATP + Nucleoside phosphate <=> ADP + Nucleoside diphosphate | cytosol | - | HMPREF9394_RS08170 or WP_009659057.1 | -
5-Nucleotidase (dAMP) | dAMP(2-) + H2O => 2-deoxyadenosine + phosphate | cytosol | 3.1.3.5, 3.1.3.89 | HMPREF9394_RS05175 | -
5-Nucleotidase (AMP) | AMP + H2O => Adenosine + phosphate | cytosol | 3.1.3.5 | HMPREF9394_RS05175 | -
Adenosine Kinase | Adenosine + ATP => ADP + AMP + H+ | cytosol | 2.7.1.20, 2.7.1.74 | HMPREF9394_RS07140 or WP_004186013.1 | -
5-Nucleotidase (dGMP) | dGMP + H2O => Deoxyguanosine + phosphate | cytosol | 3.1.3.5, 3.1.3.89 | HMPREF9394_RS05175 | -
Ribonucleoside-Diphosphate Reductase (ADP) | ADP + Reduced thioredoxin => dADP + H2O + Oxidized thioredoxin | cytosol | 1.17.4.1 | HMPREF9394_RS02935 and HMPREF9394_RS02940 and (HMPREF9394_RS07370 or WP_004185906.1 or HMPREF9394_RS10060 or HMPREF9394_RS07425) | -
Ribonucleoside-Diphosphate Reductase (GDP) | GDP + Reduced thioredoxin => dGDP + H2O + Oxidized thioredoxin | cytosol | 1.17.4.1 | HMPREF9394_RS02940 and (HMPREF9394_RS07370 or WP_004185906.1 or HMPREF9394_RS07425 or HMPREF9394_RS10060) and HMPREF9394_RS02935 | -
Ribonucleoside-Diphosphate Reductase (UDP) | Reduced thioredoxin + UDP => dUDP + H2O + Oxidized thioredoxin | cytosol | 1.17.4.1 | HMPREF9394_RS02935 and HMPREF9394_RS02940 and (HMPREF9394_RS07370 or WP_004185906.1 or HMPREF9394_RS10060 or HMPREF9394_RS07425) | -
ribonucleoside-triphosphate reductase (ATP) | ATP + Reduced thioredoxin => dATP + H2O + Oxidized thioredoxin | cytosol | 1.17.4.2 | HMPREF9394_RS09930 | -
ribonucleoside-triphosphate reductase (GTP) | GTP + Reduced thioredoxin => dGTP + H2O + Oxidized thioredoxin | cytosol | 1.17.4.2 | HMPREF9394_RS09930 | -
Nucleoside triphosphate tripolyhydrolase | dGTP + H2O => Deoxyguanosine + triphosphate(5-) | cytosol | 3.1.5.1 | HMPREF9394_RS03480 | -
adenylate kinase (Inorganic triphosphate) | AMP + triphosphate(5-) <=> ADP + Diphosphate | cytosol | 2.7.4.3 | WP_002905789.1 or HMPREF9394_RS11200 | -
ribonucleoside-triphosphate reductase (UTP) | Reduced thioredoxin + UTP => dUTP + H2O + Oxidized thioredoxin | cytosol | 1.17.4.2 | HMPREF9394_RS09930 | -
Thymidine Kinase (ATP:Thymidine) | ATP + Thymidine => ADP + dTMP + H+ | cytosol | 2.7.1.145, 2.7.1.21 | HMPREF9394_RS04765 or WP_002897586.1 | -
UMP Kinase | ATP + UMP <=> ADP + UDP | cytosol | 2.7.4.14, 2.7.4.22, 2.7.4.4 | (HMPREF9394_RS11200 or WP_002905789.1) or (HMPREF9394_RS08170 or WP_009659057.1) | -
Uridine triphosphate:AMP phosphotransferase | AMP + UTP <=> ADP + UDP | cytosol | 2.7.4.10 | 888821.3.7_17.peg | -